Purine and Pyrimidine Biosynthesis in Streptomyces aidingensis CGMCC 4 5739
Subsystem of EMBL GEMs Streptomyces aidingensis CGMCC 4 5739, a genome-scale metabolic model of Streptomyces aidingensis CGMCC 4 5739. It holds 20 reactions and 24 genes.
The model file names no subsystems; reactions are grouped by the subsystem or pathway that their identifiers have in BiGG, VMH, KEGG or MetaCyc, so a group may be only a fragment of its pathway.

1. Adenylosuccinate synthase, EC 6.3.4.4
   L-Aspartate + GTP + IMP → N6-(1,2-Dicarboxyethyl)-AMP + GDP + 2 H+ + Phosphate  (cytosol)
   Genes: WP_093840020.1

2. Adenylsuccinate lyase, EC 4.3.2.2
   N6-(1,2-Dicarboxyethyl)-AMP ⇌ AMP + Fumarate  (cytosol)
   Genes: WP_093839850.1

3. Adenylosuccinate lyase, EC 4.3.2.2
   (S)-2-[5-Amino-1-(5-phospho-D-ribosyl)imidazole-4-carboxamido]succinate ⇌ 5-Amino-1-(5-Phospho-D-ribosyl)imidazole-4-carboxamide + Fumarate  (cytosol)
   Genes: WP_093839850.1

4. Phosphoribosylaminoimidazolecarboxamide formyltransferase, EC 2.1.2.3
   10-Formyltetrahydrofolate + 5-Amino-1-(5-Phospho-D-ribosyl)imidazole-4-carboxamide ⇌ 5-Formamido-1-(5-phospho-D-ribosyl)imidazole-4-carboxamide + 5,6,7,8-Tetrahydrofolate  (cytosol)
   Genes: WP_093836711.1

5. IMP cyclohydrolase, EC 3.5.4.10
   H2O + IMP ⇌ 5-Formamido-1-(5-phospho-D-ribosyl)imidazole-4-carboxamide  (cytosol)
   Genes: WP_093836711.1

6. Phosphoribosylglycinamide formyltransferase, EC 2.1.2.2
   10-Formyltetrahydrofolate + N1-(5-Phospho-D-ribosyl)glycinamide ⇌ N2-Formyl-N1-(5-phospho-D-ribosyl)glycinamide + H+ + 5,6,7,8-Tetrahydrofolate  (cytosol)
   Genes: WP_093837268.1

7. Phosphoribosylformylglycinamidine synthase, EC 6.3.5.3
   ATP + N2-Formyl-N1-(5-phospho-D-ribosyl)glycinamide + L-Glutamine + H2O → ADP + 2-(Formamido)-N1-(5-phospho-D-ribosyl)acetamidine + L-Glutamate + H+ + Phosphate  (cytosol)
   Genes: WP_093840002.1 and WP_093840003.1

8. Phosphoribosylaminoimidazole synthase, EC 6.3.3.1
   ATP + 2-(Formamido)-N1-(5-phospho-D-ribosyl)acetamidine → ADP + 5-amino-1-(5-phospho-D-ribosyl)imidazole + 2 H+ + Phosphate  (cytosol)
   Genes: WP_093839988.1

9. Aspartate carbamoyltransferase, EC 2.1.3.2
   L-Aspartate + Carbamoyl phosphate → N-Carbamoyl-L-aspartate + H+ + Phosphate  (cytosol)
   Genes: WP_093839664.1

10. Dihydroorotase, EC 3.5.2.3
   (S)-Dihydroorotate + H2O ⇌ N-Carbamoyl-L-aspartate + H+  (cytosol)
   Genes: WP_093839665.1

11. CTP synthase (glutamine), EC 6.3.4.2
   ATP + L-Glutamine + H2O + UTP → ADP + CTP + L-Glutamate + 2 H+ + Phosphate  (cytosol)
   Genes: WP_093841438.1

12. Dihydoorotic acid dehydrogenase (quinone8)
   (S)-Dihydroorotate + Ubiquinone-8 → Orotate + Ubiquinol-8  (cytosol)
   Genes: WP_093839668.1

13. Orotate phosphoribosyltransferase, EC 2.4.2.10
   Orotidine 5'-phosphate + Diphosphate ⇌ Orotate + 5-Phospho-alpha-D-ribose 1-diphosphate  (cytosol)
   Genes: WP_093840042.1 or WP_093840948.1

14. Glutamine phosphoribosyldiphosphate amidotransferase, EC 2.4.2.14
   L-Glutamine + H2O + 5-Phospho-alpha-D-ribose 1-diphosphate → L-Glutamate + Diphosphate + 5-Phospho-beta-D-ribosylamine  (cytosol)
   Genes: WP_093838904.1 or WP_093839989.1

15. Phosphoribosylglycinamide synthase, EC 6.3.4.13
   ATP + Glycine + 5-Phospho-beta-D-ribosylamine ⇌ ADP + N1-(5-Phospho-D-ribosyl)glycinamide + H+ + Phosphate  (cytosol)
   Genes: WP_093840089.1

16. Dihydroorotic acid (menaquinone-8)
   (S)-Dihydroorotate + Menaquinone 8 → Menaquinol 8 + Orotate  (cytosol)
   Genes: WP_093839668.1

17. IMP dehydrogenase, EC 1.1.1.205
   H2O + IMP + NAD+ → H+ + NADH + Xanthosine 5'-phosphate  (cytosol)
   Genes: WP_093837263.1 or WP_093838078.1 or WP_093841508.1 or (WP_093836667.1 and WP_093837263.1 and WP_093839681.1)

18. GMP synthase, EC 6.3.5.2
   ATP + L-Glutamine + H2O + Xanthosine 5'-phosphate → AMP + L-Glutamate + GMP + 2 H+ + Diphosphate  (cytosol)
   Genes: WP_093836680.1

19. Orotidine-5'-phosphate decarboxylase, EC 4.1.1.23
   H+ + Orotidine 5'-phosphate → CO2 + UMP  (cytosol)
   Genes: WP_093839669.1

20. Phosphoribosylaminoimidazolesuccinocarboxamide synthase, EC 6.3.2.6
   5-amino-1-(5-phospho-D-ribosyl)imidazole-4-carboxylate + L-Aspartate + ATP → (S)-2-[5-Amino-1-(5-phospho-D-ribosyl)imidazole-4-carboxamido]succinate + ADP + H+ + Phosphate  (cytosol)
   Genes: WP_093840012.1